XMP biosynthesis via de novo pathway in Carboxydothermus islandicus

Class: Purine metabolism. Proteins placed by automatic annotation (unreviewed entries).

Sub-pathway: XMP from IMP
Step 1 of 1: IMP dehydrogenase (EC 1.1.1.205). Genes: guaB (ciss_22600, A0A1L8D5H5)
  IMP + NAD(+) + H2O = XMP + NADH + H(+) [RHEA:11708]
